Tetrahydrofolate interconversion in Marinicauda algicola

Class: One-carbon metabolism. Proteins placed by automatic annotation (unreviewed entries).

Member: glycine hydroxymethyltransferase (EC 2.1.2.1); D-alanine 2-hydroxymethyltransferase (EC 2.1.2.7). Genes: glyA (E5163_13150, A0A4S2GY43)
  (6R)-5,10-methylene-5,6,7,8-tetrahydrofolate + glycine + H2O = (6S)-5,6,7,8-tetrahydrofolate + L-serine [RHEA:15481]
  (6R)-5,10-methylene-5,6,7,8-tetrahydrofolate + D-alanine + H2O = 2-methylserine + (6S)-5,6,7,8-tetrahydrofolate [RHEA:10064]
Member: methylenetetrahydrofolate reductase (NADH) (EC 1.5.1.54); methylenetetrahydrofolate reductase [NAD(P)H] (EC 1.5.1.20). Genes: metF (E5163_01875, A0A4S2H4Y9)
  (6S)-5-methyl-5,6,7,8-tetrahydrofolate + NAD(+) = (6R)-5,10-methylene-5,6,7,8-tetrahydrofolate + NADH + H(+) [RHEA:19821]
Member: methenyltetrahydrofolate cyclohydrolase (EC 3.5.4.9); methylenetetrahydrofolate dehydrogenase (NADP(+)) (EC 1.5.1.5). Genes: folD (E5163_06895, A0A4S2H2G9)
  (6R)-5,10-methenyltetrahydrofolate + H2O = (6R)-10-formyltetrahydrofolate + H(+) [RHEA:23700]
  (6R)-5,10-methylene-5,6,7,8-tetrahydrofolate + NADP(+) = (6R)-5,10-methenyltetrahydrofolate + NADPH [RHEA:22812]
